Sulfur relay system - Corynebacterium massiliense
KEGG pathway cmas04122
Organism: Corynebacterium massiliense (Prokaryotes > Bacteria > Actinomycetota > Corynebacterium)
Genes are placed on KEGG's reference pathway by orthology. The organism may not use every step.
Class: Genetic Information Processing > Folding, sorting and degradation

[Interactions and regulation (reference wiring, genes placed by orthology)]
* iscS activates sseA1/sseA2.
* CMASS_00605 [moaD] binds moeZ1/moeZ2.
* CMASS_00605 [moaD] activates moaE1.
* iscS activates moeZ1/moeZ2.

[Genes]
* iscS (CMASS_04525): Cysteine desulfurase [K04487; EC 2.8.1.7]
* sseA1 (CMASS_02375): Putative thiosulfate sulfurtransferase SseA [K01011; EC 2.8.1.1, 2.8.1.2]
* sseA2 (CMASS_09390): 3-mercaptopyruvate sulfurtransferase [K01011; EC 2.8.1.1, 2.8.1.2]
* mnmA (CMASS_04540): tRNA-specific 2-thiouridylase MnmA [K00566; EC 2.8.1.13]
* moaE1 (CMASS_00590): Molybdopterin synthase catalytic subunit 1 [K03635; EC 2.8.1.12]
* moaA (CMASS_04385): Cyclic pyranopterin monophosphate synthase [K03639; EC 4.1.99.22]
* CMASS_00605: ThiS family protein [K03636]
* moeZ1 (CMASS_00585): putative adenylyltransferase/sulfurtransferase MoeZ [K21147; EC 2.7.7.80, 2.7.7.-, 2.8.1.11, 2.8.1.-]
* moeZ2 (CMASS_06695): putative adenylyltransferase/sulfurtransferase MoeZ [K21147; EC 2.7.7.80, 2.7.7.-, 2.8.1.11, 2.8.1.-]
* moaC2 (CMASS_04375): Cyclic pyranopterin monophosphate synthase accessory protein 2 [K03637; EC 4.6.1.17]
* CMASS_06685: sulfur carrier protein ThiS [K03154]
